Dimethylallyl diphosphate biosynthesis in Botrytis tulipae

Class: Isoprenoid biosynthesis. Proteins placed by automatic annotation (unreviewed entries).

Sub-pathway: dimethylallyl diphosphate from isopentenyl diphosphate
Step 1 of 1: isopentenyl-diphosphate Delta-isomerase (EC 5.3.3.2). Genes: BTUL_0045g00240 (A0A4Z1ERI0)
  isopentenyl diphosphate = dimethylallyl diphosphate [RHEA:23284]
